Fatty acid beta-oxidation in Rhodobacter capsulatus SB 1003

Class: Lipid metabolism. Proteins placed by automatic annotation (unreviewed entries).

Member: 3-hydroxyacyl-CoA dehydrogenase (EC 1.1.1.35). Genes: fadB (RCAP_rcc00520, D5AMZ6)
  a (3S)-3-hydroxyacyl-CoA + NAD(+) = a 3-oxoacyl-CoA + NADH + H(+) [RHEA:22432]
Other members. Genes: RCAP_rcc03106 (D5AQP1)
